FAD biosynthesis in Dehalogenimonas formicexedens

Class: Cofactor biosynthesis. Proteins placed by automatic annotation (unreviewed entries).

Sub-pathway: FAD from FMN
Step 1 of 1: FAD synthase (EC 2.7.7.2); riboflavin kinase (EC 2.7.1.26). Genes: ribF (Dform_00955, A0A1P8F735)
  FMN + ATP + H(+) = FAD + diphosphate [RHEA:17237]
  riboflavin + ATP = FMN + ADP + H(+) [RHEA:14357]
